Organism: Solanum tuberosum. PlantSEED functional roles with their genes and reactions; genes were assigned by protein similarity to curated Arabidopsis enzymes.

NADH dehydrogenase [ubiquinone] (EC 1.6.5.3) mitochondrial-encoded chain 2, ND2
  genes: PGSC0003DMP400002209, PGSC0003DMP400036344
  NADH [inside] + 5 H+ [inside] + Ubiquinone-8 [inside] => NAD [inside] + 4 H+ [outside] + Ubiquinol-8 [inside]
NADH dehydrogenase [ubiquinone] (EC 1.6.5.3) mitochondrial-encoded chain 5, ND5
  genes: PGSC0003DMP400050561, PGSC0003DMP400001769
  NADH [inside] + 5 H+ [inside] + Ubiquinone-8 [inside] => NAD [inside] + 4 H+ [outside] + Ubiquinol-8 [inside]
NADH dehydrogenase [ubiquinone] 1 alpha subcomplex subunit 1
  genes: PGSC0003DMP400048184
  NADH [inside] + 5 H+ [inside] + Ubiquinone-8 [inside] => NAD [inside] + 4 H+ [outside] + Ubiquinol-8 [inside]
NADH dehydrogenase [ubiquinone] 1 alpha subcomplex subunit 12
  genes: PGSC0003DMP400001136
  NADH [inside] + 5 H+ [inside] + Ubiquinone-8 [inside] => NAD [inside] + 4 H+ [outside] + Ubiquinol-8 [inside]
NADH dehydrogenase [ubiquinone] 1 alpha subcomplex subunit 13
  genes: PGSC0003DMP400020579
  NADH [inside] + 5 H+ [inside] + Ubiquinone-8 [inside] => NAD [inside] + 4 H+ [outside] + Ubiquinol-8 [inside]
NADH dehydrogenase [ubiquinone] 1 alpha subcomplex subunit 2
  genes: PGSC0003DMP400052909, PGSC0003DMP400027213
  NADH [inside] + 5 H+ [inside] + Ubiquinone-8 [inside] => NAD [inside] + 4 H+ [outside] + Ubiquinol-8 [inside]
NADH dehydrogenase [ubiquinone] 1 alpha subcomplex subunit 5
  genes: PGSC0003DMP400050365
  NADH [inside] + 5 H+ [inside] + Ubiquinone-8 [inside] => NAD [inside] + 4 H+ [outside] + Ubiquinol-8 [inside]
NADH dehydrogenase [ubiquinone] 1 alpha subcomplex subunit 6
  genes: PGSC0003DMP400009357, PGSC0003DMP400007606, PGSC0003DMP400044319
  NADH [inside] + 5 H+ [inside] + Ubiquinone-8 [inside] => NAD [inside] + 4 H+ [outside] + Ubiquinol-8 [inside]
NADH dehydrogenase [ubiquinone] 1 alpha subcomplex subunit 8
  genes: PGSC0003DMP400039423, PGSC0003DMP400022108
  NADH [inside] + 5 H+ [inside] + Ubiquinone-8 [inside] => NAD [inside] + 4 H+ [outside] + Ubiquinol-8 [inside]
NADH dehydrogenase [ubiquinone] 1 beta subcomplex subunit 10
  genes: PGSC0003DMP400040035
  NADH [inside] + 5 H+ [inside] + Ubiquinone-8 [inside] => NAD [inside] + 4 H+ [outside] + Ubiquinol-8 [inside]
NADH dehydrogenase [ubiquinone] 1 beta subcomplex subunit 2
  genes: PGSC0003DMP400017463
  NADH [inside] + 5 H+ [inside] + Ubiquinone-8 [inside] => NAD [inside] + 4 H+ [outside] + Ubiquinol-8 [inside]
NADH dehydrogenase [ubiquinone] 1 beta subcomplex subunit 3
  genes: PGSC0003DMP400031811
  NADH [inside] + 5 H+ [inside] + Ubiquinone-8 [inside] => NAD [inside] + 4 H+ [outside] + Ubiquinol-8 [inside]
NADH dehydrogenase [ubiquinone] 1 beta subcomplex subunit 8
  genes: PGSC0003DMP400008415, PGSC0003DMP400008502
  NADH [inside] + 5 H+ [inside] + Ubiquinone-8 [inside] => NAD [inside] + 4 H+ [outside] + Ubiquinol-8 [inside]
NADH dehydrogenase [ubiquinone] 1 beta subcomplex subunit 9
  genes: PGSC0003DMP400009814
  NADH [inside] + 5 H+ [inside] + Ubiquinone-8 [inside] => NAD [inside] + 4 H+ [outside] + Ubiquinol-8 [inside]
NADH dehydrogenase [ubiquinone] flavoprotein 1 (EC 1.6.5.3) (EC 1.6.99.3)
  genes: PGSC0003DMP400002319
  NADH [inside] + 5 H+ [inside] + Ubiquinone-8 [inside] => NAD [inside] + 4 H+ [outside] + Ubiquinol-8 [inside]
NADH dehydrogenase [ubiquinone] flavoprotein 2 (EC 1.6.5.3) (EC 1.6.99.3)
  genes: PGSC0003DMP400033534
  NADH [inside] + 5 H+ [inside] + Ubiquinone-8 [inside] => NAD [inside] + 4 H+ [outside] + Ubiquinol-8 [inside]
NADH dehydrogenase [ubiquinone] iron-sulfur protein 1 (EC 1.6.5.3) (EC 1.6.99.3)
  genes: PGSC0003DMP400023547
  NADH [inside] + 5 H+ [inside] + Ubiquinone-8 [inside] => NAD [inside] + 4 H+ [outside] + Ubiquinol-8 [inside]
NADH dehydrogenase [ubiquinone] iron-sulfur protein 2 (EC 1.6.5.3) (EC 1.6.99.3)
  genes: PGSC0003DMP400023349, PGSC0003DMP400050735, PGSC0003DMP400053890, PGSC0003DMP400050734, PGSC0003DMP400050737
  NADH [inside] + 5 H+ [inside] + Ubiquinone-8 [inside] => NAD [inside] + 4 H+ [outside] + Ubiquinol-8 [inside]
NADH dehydrogenase [ubiquinone] iron-sulfur protein 3 (EC 1.6.5.3) (EC 1.6.99.3)
  genes: PGSC0003DMP400033039, PGSC0003DMP400036280
  NADH [inside] + 5 H+ [inside] + Ubiquinone-8 [inside] => NAD [inside] + 4 H+ [outside] + Ubiquinol-8 [inside]
NADH dehydrogenase [ubiquinone] iron-sulfur protein 4
  genes: PGSC0003DMP400037158
  NADH [inside] + 5 H+ [inside] + Ubiquinone-8 [inside] => NAD [inside] + 4 H+ [outside] + Ubiquinol-8 [inside]
NADH dehydrogenase [ubiquinone] iron-sulfur protein 5
  genes: PGSC0003DMP400049964
  NADH [inside] + 5 H+ [inside] + Ubiquinone-8 [inside] => NAD [inside] + 4 H+ [outside] + Ubiquinol-8 [inside]
NADH dehydrogenase [ubiquinone] iron-sulfur protein 6
  genes: PGSC0003DMP400005677
  NADH [inside] + 5 H+ [inside] + Ubiquinone-8 [inside] => NAD [inside] + 4 H+ [outside] + Ubiquinol-8 [inside]
NADH dehydrogenase [ubiquinone] iron-sulfur protein 8 (EC 1.6.5.3) (EC 1.6.99.3)
  genes: PGSC0003DMP400001412, PGSC0003DMP400056313
  NADH [inside] + 5 H+ [inside] + Ubiquinone-8 [inside] => NAD [inside] + 4 H+ [outside] + Ubiquinol-8 [inside]

PlantSEED subsystem: Respiratory complex I (mitochondrial).
Class: Energy
MetaCyc pathways covered: aerobic respiration I (cytochrome c); aerobic respiration III (alternative oxidase pathway)